EMBL GEMs Thermosulfurimonas dismutans S95: Transport, Outer Membrane Porin
Organism: Thermosulfurimonas dismutans S95
45 reactions and 3 genes.
The model file names no subsystems; reactions are grouped by the subsystem or pathway that their identifiers have in BiGG, VMH, KEGG or MetaCyc, so a group may be only a fragment of its pathway.

1. Acetate transport via diffusion (extracellular to periplasm)
   Acetate [extracellular space] <=> Acetate [periplasm]
   Genes: WP_068669625.1 or WP_068671047.1

2. D-alanyl-D-alanine (DalaDala) transport via diffusion (extracellular to periplasm)
   D-Alanyl-D-alanine [extracellular space] <=> D-Alanyl-D-alanine [periplasm]

3. L-aspartate transport via diffusion (extracellular to periplasm)
   L-Aspartate [extracellular space] <=> L-Aspartate [periplasm]

4. Butyrate transport via diffusion (extracellular to periplasm)
   Butyrate (n-C4:0) [extracellular space] <=> Butyrate (n-C4:0) [periplasm]
   Genes: WP_068669625.1 or WP_068671047.1

5. Calcium (Ca+2) transport via diffusion (extracellular to periplasm), EC 3.6.3.8
   Calcium [extracellular space] <=> Calcium [periplasm]
   Genes: WP_068669625.1 or WP_068671047.1

6. Chloride (Cl-1) transport via diffusion (extracellular to periplasm)
   Chloride [extracellular space] <=> Chloride [periplasm]
   Genes: WP_068669625.1 or WP_068671047.1

7. CO2 transport via diffusion (extracellular to periplasm)
   CO2 [extracellular space] <=> CO2 [periplasm]
   Genes: WP_068669625.1 or WP_068671047.1

8. Cobalt (Co+2) transport via diffusion (extracellular to periplasm)
   Co2+ [extracellular space] <=> Co2+ [periplasm]
   Genes: WP_068669625.1 or WP_068671047.1

9. Copper (Cu+2) transport via diffusion (extracellular to periplasm)
   Cu2+ [extracellular space] <=> Cu2+ [periplasm]
   Genes: WP_068669625.1 or WP_068671047.1

10. Copper (Cu+1) transport via diffusion (extracellular to periplasm)
   Cu+ [extracellular space] <=> Cu+ [periplasm]
   Genes: WP_068669625.1 or WP_068671047.1

11. Decanoate transport via diffusion (extracellular to periplasm)
   Decanoate (n-C10:0) [extracellular space] <=> Decanoate (n-C10:0) [periplasm]

12. Ethanol transport via diffusion (extracellular to periplasm)
   Ethanol [extracellular space] <=> Ethanol [periplasm]
   Genes: WP_068669625.1 or WP_068671047.1

13. Iron (II) transport via diffusion (extracellular to periplasm)
   Fe2+ [extracellular space] <=> Fe2+ [periplasm]
   Genes: WP_068669625.1 or WP_068671047.1

14. Iron (III) transport via diffusion (extracellular to periplasm)
   Fe3+ [extracellular space] <=> Fe3+ [periplasm]
   Genes: WP_068669625.1 or WP_068671047.1

15. Glycero-3-phosphoethanolamine transport via diffusion (extracellular to periplasm)
   Sn-Glycero-3-phosphoethanolamine [extracellular space] <=> Sn-Glycero-3-phosphoethanolamine [periplasm]

16. D-glucuronate 1-phosphate transport via diffusion (extracellular to periplasm)
   D-Glucuronate 1-phosphate [extracellular space] <=> D-Glucuronate 1-phosphate [periplasm]

17. D-glucuronat transport via diffusion (extracellular to periplasm)
   D-Glucuronate [extracellular space] <=> D-Glucuronate [periplasm]
   Genes: WP_068669625.1 or WP_068671047.1

18. Glycerol transport via diffusion (extracellular to periplasm)
   Glycerol [extracellular space] <=> Glycerol [periplasm]
   Genes: WP_068669625.1 or WP_068671047.1

19. Glutathione transport via diffusion (extracellular to periplasm)
   Reduced glutathione [extracellular space] <=> Reduced glutathione [periplasm]

20. H2O transport via diffusion (extracellular to periplasm)
   H2O [extracellular space] <=> H2O [periplasm]
   Genes: WP_068669625.1 or WP_068671047.1 (can also be spontaneous)

21. H2s transport via diffusion (extracellular to periplasm)
   Hydrogen sulfide [extracellular space] <=> Hydrogen sulfide [periplasm]

22. Hydrogen transport via diffusion (extracellular to periplasm)
   H2 [extracellular space] <=> H2 [periplasm]
   Genes: WP_068669625.1 or WP_068671047.1

23. Proton transport via diffusion (extracellular to periplasm)
   H+ [extracellular space] <=> H+ [periplasm]
   Genes: WP_068669625.1 or WP_068671047.1

24. Hypoxanthine transport via diffusion (extracellular to periplasm)
   Hypoxanthine [extracellular space] <=> Hypoxanthine [periplasm]
   Genes: WP_068669625.1 or WP_068671047.1

25. L-isoleucine transport via diffusion (extracellular to periplasm)
   L-Isoleucine [extracellular space] <=> L-Isoleucine [periplasm]
   Genes: WP_068669625.1 or WP_068671047.1

26. Potassium transport via diffusion (extracellular to periplasm)
   Potassium [extracellular space] <=> Potassium [periplasm]
   Genes: WP_068669625.1 or WP_068671047.1

27. L-leucine transport via diffusion (extracellular to periplasm)
   L-Leucine [extracellular space] <=> L-Leucine [periplasm]
   Genes: WP_068669625.1 or WP_068671047.1

28. Methanol transport via diffusion (extracellular to periplasm)
   Methanol [extracellular space] <=> Methanol [periplasm]
   Genes: WP_068669625.1 or WP_068671047.1

29. Magnesium (Mg+2) transport via diffusion (extracellular to periplasm)
   Magnesium [extracellular space] <=> Magnesium [periplasm]
   Genes: WP_068669625.1 or WP_068671047.1

30. Molybdate transport via diffusion (extracellular to periplasm)
   Molybdate [extracellular space] <=> Molybdate [periplasm]
   Genes: WP_068669625.1 or WP_068671047.1

31. Sodium transport via diffusion (extracellular to periplasm)
   Sodium [extracellular space] <=> Sodium [periplasm]
   Genes: WP_068669625.1 or WP_068671047.1

32. Ammonia transport via diffusion (extracellular to periplasm)
   Ammonium [extracellular space] <=> Ammonium [periplasm]
   Genes: WP_068669625.1 or WP_068671047.1 (can also be spontaneous)

33. Nickel transport via diffusion (extracellular to periplasm)
   Nickel [extracellular space] <=> Nickel [periplasm]
   Genes: WP_068669625.1 or WP_068671047.1

34. Nitrite transport via diffusion (extracellular to periplasm)
   Nitrite [extracellular space] <=> Nitrite [periplasm]
   Genes: WP_068669625.1 or WP_068671047.1

35. Nitrate transport via diffusion (extracellular to periplasm)
   Nitrate [extracellular space] <=> Nitrate [periplasm]
   Genes: WP_068669625.1 or WP_068671047.1

36. Octanoate transport via diffusion (extracellular to periplasm)
   Octanoate (n-C8:0) [extracellular space] <=> Octanoate (n-C8:0) [periplasm]

37. Phosphate transport via diffusion (extracellular to periplasm)
   Phosphate [extracellular space] <=> Phosphate [periplasm]
   Genes: WP_068669625.1 or WP_068671047.1

38. Propionate transport via diffusion
   Propionate (n-C3:0) [extracellular space] <=> Propionate (n-C3:0) [periplasm]
   Genes: WP_068669625.1 or WP_068671047.1

39. Pyruvate transport via diffusion (extracellular to periplasm)
   Pyruvate [extracellular space] <=> Pyruvate [periplasm]
   Genes: WP_068669625.1 or WP_068671047.1

40. Sulfite transport via diffusion (extracellular to periplasm)
   Sulfite [extracellular space] <=> Sulfite [periplasm]
   Genes: WP_068669625.1 or WP_068671047.1

41. Sulfate transport via diffusion (extracellular to periplasm)
   Sulfate [extracellular space] <=> Sulfate [periplasm]
   Genes: WP_068669625.1 or WP_068671047.1

42. Thiosulfate transport via diffusion (extracellular to periplasm)
   Thiosulfate [extracellular space] <=> Thiosulfate [periplasm]
   Genes: WP_068669625.1 or WP_068671047.1

43. Urea transport via diffusion (extracellular to periplasm)
   Urea [extracellular space] <=> Urea [periplasm]
   Genes: WP_068671012.1

44. L-valine transport via diffusion (extracellular to periplasm)
   L-Valine [extracellular space] <=> L-Valine [periplasm]
   Genes: WP_068669625.1 or WP_068671047.1

45. Zinc (Zn+2) transport via diffusion (extracellular to periplasm)
   Zinc [extracellular space] <=> Zinc [periplasm]
   Genes: WP_068669625.1 or WP_068671047.1